Organism: Rattus norvegicus (translated from human by orthology)
Evidence: text mining, prediction, high-throughput screens or automatic expansion of pathway diagrams; not curated as such by hand

Text-mined or predicted regulation:
1. Egf acts on [this gene product] [BEL-Large-Corpus; PMID 17081983]
2. Gli2 represses transcription of [this gene product] [TFactS, DoRothEA confidence D; PMID 14691458]
3. Transcription factors without a cited paper, each regulates transcription of [this gene product]: Ep300 [ENCODE-distal]; Ets1, Hnf4a, Tfap2c [PAZAR, DoRothEA confidence D]; Tp53 [RegNetwork, TRED, DoRothEA confidence D]; Yy1 [ENCODE-proximal]

Target: A6IP60
Identifier: A6IP60